A KEGG organism pathway
Organism: Lactobacillus paragasseri (Prokaryotes > Bacteria > Bacilli > Lactobacillus)
The steps and any description are KEGG's general ones. This genome's genes are matched to them by orthology.

## Reactions
* L-Alanine <=> D-Alanine (R00401, EC 5.1.1.1). Catalysed by alanine racemase: alr (LpgJCM5343_02640).
* D-Alanine => D-Alanyl-D-alanine. ATP + 2 D-Alanine <=> ADP + Orthophosphate + D-Alanyl-D-alanine (R01150, EC 6.3.2.4). Catalysed by D-alanine-D-alanine ligase: ddlA (LpgJCM5343_01070).
* D-Alanine => O-D-Alanyl-poly(ribitol phosphate). ATP + D-Alanine + Poly(ribitol phosphate) <=> AMP + Diphosphate + O-D-Alanyl-poly(ribitol phosphate) (R02718, EC 6.1.1.13). Catalysed by D-alanine--poly(phosphoribitol) ligase subunit 1: dltA (LpgJCM5343_17390); D-alanine--poly(phosphoribitol) ligase subunit 2: dltC (LpgJCM5343_17370).
* L-Aspartate <=> D-Aspartate (R00491, EC 5.1.1.13). Catalysed by aspartate racemase: racX (LpgJCM5343_16640).
* D-Glutamine => D-Glutamate. D-Glutamine + H2O <=> D-Glutamate + Ammonia (R01579, EC 3.5.1.2). Catalysed by glutaminase: glsA (LpgJCM5343_04980).
* D-Glutamate => UDP-N-acetylmuramoyl-L-alanyl-D-glutamate. ATP + UDP-N-acetylmuramoyl-L-alanine + D-Glutamate <=> ADP + Orthophosphate + UDP-N-acetylmuramoyl-L-alanyl-D-glutamate (R02783, EC 6.3.2.9). Catalysed by UDP-N-acetylmuramoylalanine--D-glutamate ligase: murD (LpgJCM5343_12060).
* N-Acetyl-D-glutamate <=> N-Acetyl-L-glutamate (R13097, EC 5.1.1.25). Catalysed by L-Ala-D/L-Glu epimerase / N-acetyl-D-glutamate racemase: rspA (LpgJCM5343_17800).
* L-Glutamate <=> D-Glutamate (R00260, EC 5.1.1.3). Catalysed by glutamate racemase: murI (LpgJCM5343_04260).

This pathway is D-Amino acid metabolism - Lactobacillus paragasseri.
KEGG pathway lpw00470
Class: Metabolism > Metabolism of other amino acids
